UDP-N-acetyl-alpha-D-glucosamine biosynthesis in Grosmannia clavigera kw1407

Class: Nucleotide-sugar biosynthesis. Proteins placed by automatic annotation (unreviewed entries).

Sub-pathway: N-acetyl-alpha-D-glucosamine 1-phosphate from alpha-D-glucosamine 6-phosphate (route I)
Step 1 of 2: glucosamine-phosphate N-acetyltransferase (EC 2.3.1.4). Genes: CMQ_5201 (F0XBT0)
  D-glucosamine 6-phosphate + acetyl-CoA = N-acetyl-D-glucosamine 6-phosphate + CoA + H(+) [RHEA:10292]
Step 2 of 2: phosphoacetylglucosamine mutase (EC 5.4.2.3). Genes: CMQ_8282 (F0XL05)
  N-acetyl-alpha-D-glucosamine 1-phosphate = N-acetyl-D-glucosamine 6-phosphate [RHEA:23804]

Sub-pathway: alpha-D-glucosamine 6-phosphate from D-fructose 6-phosphate
Step 1 of 1: glutamine--fructose-6-phosphate transaminase (isomerizing) (EC 2.6.1.16). Genes: CMQ_7772 (F0XSC1)
  D-fructose 6-phosphate + L-glutamine = D-glucosamine 6-phosphate + L-glutamate [RHEA:13237]

Not placed at a step:
Other members. Genes: CMQ_6962 (F0X7C9), CMQ_1584 (F0XEV4)
